Glycerophospholipid metabolism in Parazoarcus communis

Class: Membrane lipid metabolism. Proteins placed by automatic annotation (unreviewed entries).

Member: glycerol-3-phosphate dehydrogenase [NAD(P)(+)] (EC 1.1.1.94); glycerol-3-phosphate dehydrogenase (NAD(+)) (EC 1.1.1.8). Genes: gpsA (CEW83_20720, A0A2U8GUH7)
  sn-glycerol 3-phosphate + NAD(+) = dihydroxyacetone phosphate + NADH + H(+) [RHEA:11092]
  sn-glycerol 3-phosphate + NADP(+) = dihydroxyacetone phosphate + NADPH + H(+) [RHEA:11096]
